Klebsiella pneumoniae C16KP0160
===============================

Carbohydrate-active enzymes of this genome, by CAZy family (locus or protein name [GenBank protein]).
Taxonomy ID: 573
Lineage: cellular organisms; Bacteria; Pseudomonadati; Pseudomonadota; Gammaproteobacteria; Enterobacterales; Enterobacteriaceae; Klebsiella; complex; Klebsiella pneumoniae
Glycoside Hydrolases (GH) in 65 proteins; GlycosylTransferases (GT) in 45 proteins; Polysaccharide Lyases (PL) in 1 proteins; Carbohydrate Esterases (CE) in 5 proteins; Carbohydrate-Binding Modules (CBM) in 13 proteins

GH1
  HJX05_20565 [QJN39897.1]
  HJX05_17245 (AscB) [QJN39277.1]
  HJX05_18530 [QJN39513.1]
  HJX05_21085 [QJN39991.1]
  HJX05_19705 [QJN39730.1]
  HJX05_07390 [QJN37499.1]
  HJX05_12805 [QJN38498.1]
  HJX05_19620 [QJN39713.1]
GH2
  HJX05_26945 (LacZ) [QJN41310.1]
  HJX05_10980 [QJN38158.1]
GH3
  HJX05_08655 (NagZ) [QJN37729.1]
  HJX05_17210 (BglX) [QJN39270.1]
GH4
  HJX05_24955 [QJN40707.1]
  HJX05_11405 [QJN38238.1]
  HJX05_09360 [QJN37860.1]
  HJX05_02945 [QJN36689.1]
  HJX05_00120 [QJN36181.1]
  HJX05_00850 [QJN36311.1]
GH5+CBM35
  HJX05_19710 [QJN39731.1]
GH8
  HJX05_24285 [QJN40583.1]
  HJX05_24245 (BcsZ) [QJN40576.1]
GH13
  HJX05_00110 (TreC) [QJN36179.1]
  HJX05_12155 [QJN38373.1]
  HJX05_15950 (AmyA) [QJN39045.1]
  HJX05_24530 [QJN40627.1]
GH18
  HJX05_09190 [QJN37827.1]
GH23
  HJX05_15150 [QJN38914.1]
  HJX05_21430 (MltC) [QJN40055.1]
  HJX05_04110 (SltY) [QJN36887.1]
  HJX05_14655 (EmtA) [QJN38820.1]
  HJX05_16335 [QJN39109.1]
  HJX05_01165 [QJN36371.1]
  HJX05_18820 (MltF) [QJN39570.1]
GH23+CBM50+CBM50
  HJX05_05360 (MltD) [QJN37112.1]
GH24
  HJX05_15255 [QJN40882.1]
  HJX05_15565 [QJN38988.1]
GH31
  HJX05_24965 (YicI) [QJN40709.1]
GH32
  HJX05_06910 [QJN37405.1]
  HJX05_20625 [QJN40934.1]
GH36
  HJX05_02365 [QJN36582.1]
GH37
  HJX05_24180 (TreF) [QJN40565.1]
  HJX05_14645 [QJN38818.1]
GH42
  HJX05_06460 [QJN37319.1]
GH43
  HJX05_04775 [QJN37015.1]
GH43+CBM91
  HJX05_21875 [QJN40131.1]
  HJX05_03440 [QJN36770.1]
GH53
  HJX05_06455 [QJN37318.1]
GH77
  HJX05_23765 (MalQ) [QJN40486.1]
GH78
  HJX05_12080 [QJN38360.1]
  HJX05_12420 [QJN38423.1]
GH102
  HJX05_20210 (MltA) [QJN39829.1]
GH103
  HJX05_19530 (MltB) [QJN39695.1]
GH105
  HJX05_15455 [QJN38969.1]
GH186
  HJX05_08440 (MdoG) [QJN37693.1]
  HJX05_12715 [QJN38480.1]
GHnc
  HJX05_24525 [QJN40626.1]
  HJX05_27210 [QJN41356.1]
  HJX05_09670 [QJN37917.1]
  HJX05_21695 [QJN40099.1]
  HJX05_08610 (YceG) [QJN37722.1]
GT2
  HJX05_24305 (BcsA) [QJN40587.1]
  HJX05_16795 [QJN39190.1]
  HJX05_16895 [QJN39210.1]
  HJX05_24735 [QJN40665.1]
  HJX05_24700 [QJN40658.1]
  HJX05_08445 (MdoH) [QJN37694.1]
  HJX05_16785 [QJN39188.1]
  HJX05_16885 (fragment) [QJN39208.1]
  HJX05_24255 (BcsA) [QJN40973.1]
  HJX05_00790 (PgaC) [QJN36299.1]
  HJX05_24725 [QJN40663.1]
  HJX05_24660 [QJN40650.1]
  HJX05_24065 (ArnC) [QJN40542.1]
GT4
  HJX05_24715 [QJN40661.1]
  HJX05_24720 [QJN40662.1]
  HJX05_24690 [QJN40656.1]
  HJX05_16880 [QJN39207.1]
  HJX05_16790 [QJN39189.1]
GT4+GT2
  HJX05_03420 [QJN36767.1]
GT5
  HJX05_23805 (GlgA) [QJN40494.1]
GT9
  HJX05_09080 [QJN40815.1]
  HJX05_24685 (RfaC) [QJN40655.1]
  HJX05_24680 (RfaF) [QJN40654.1]
  HJX05_24710 (RfaQ) [QJN40660.1]
GT19
  HJX05_05205 (LpxB) [QJN37090.1]
GT20
  HJX05_15470 (OtsA) [QJN38972.1]
GT26
  HJX05_01900 (RffM) [QJN36497.1]
GT28
  HJX05_04675 (MurG) [QJN36995.1]
GT30
  HJX05_24730 (WaaA) [QJN40664.1]
GT35
  HJX05_23770 (MalP) [QJN40487.1]
  HJX05_23800 (GlgP) [QJN40493.1]
GT51
  HJX05_18655 (PbpC) [QJN39538.1]
  HJX05_23670 (MrcA) [QJN40467.1]
  HJX05_22930 (MtgA) [QJN40325.1]
  HJX05_05050 (MrcB) [QJN37060.1]
GT56
  HJX05_01910 [QJN36499.1]
GT83
  HJX05_24050 (ArnT) [QJN40539.1]
GT111+GT8
  HJX05_16805 [QJN39192.1]
GT119
  HJX05_04670 (FtsW) [QJN36994.1]
  HJX05_26335 (MrdB) [QJN41192.1]
GT120
  HJX05_01905 (WzyE) [QJN36498.1]
GT121
  HJX05_24695 [QJN40657.1]
GTnc
  HJX05_16890 [QJN39209.1]
PL22
  HJX05_20660 [QJN39914.1]
CE4
  HJX05_11865 (PuuE) [QJN38321.1]
CE4+GH153
  HJX05_00785 (PgaB) [QJN36298.1]
CE8
  HJX05_25685 [QJN41093.1]
CE9
  HJX05_26175 (NagA) [QJN41170.1]
CE11
  HJX05_04705 (LpxC) [QJN37001.1]
CBM34+GH13
  HJX05_05945 (MalZ) [QJN37218.1]
CBM41+CBM48+GH13
  HJX05_05035 (PulA) [QJN37058.1]
CBM48+GH13
  HJX05_23820 (GlgB) [QJN40497.1]
  HJX05_23815 (GlgX) [QJN40496.1]
CBM50
  HJX05_15020 (MepM) [QJN38889.1]
  HJX05_19885 (NlpD) [QJN39766.1]
  HJX05_11610 (LysM) [QJN38273.1]
  HJX05_21010 [QJN39977.1]